Organism: Ananas comosus. Proteins placed by automatic annotation (unreviewed entries).

Sub-pathway: betaine aldehyde from choline (monooxygenase route)
Step 1 of 1: choline monooxygenase (EC 1.14.15.7). Genes: LOC109726692 (A0A6P5GTP8)
  choline + 2 reduced [2Fe-2S]-[ferredoxin] + O2 + 2 H(+) = betaine aldehyde hydrate + 2 oxidized [2Fe-2S]-[ferredoxin] + H2O [RHEA:17769]

Pathway: betaine biosynthesis via choline pathway (amine and polyamine biosynthesis) in Ananas comosus.
